Carbohydrates and related molecules in Bacillus lonarensis 25nlg
Subsystem of EMBL GEMs Bacillus lonarensis 25nlg, a genome-scale metabolic model of Bacillus lonarensis 25nlg. It holds 9 reactions and 7 genes.
The model file names no subsystems; reactions are grouped by the subsystem or pathway that their identifiers have in BiGG, VMH, KEGG or MetaCyc, so a group may be only a fragment of its pathway.

- H2O + NAD+ + Propanal → 2 H+ + NADH + Propionate (n-C3:0) in the cytosol. Aldehyde dehydrogenase  propanal  NAD, encoded by WP_090775119.1.
- L-Arabinose + H+ + NADPH ⇌ NADP+ + L Arabinitol in the cytosol. Arabinose reductase (EC 1.1.1.2, 1.1.1.21), encoded by WP_090775123.1.
- H2O + Cellobiose → 2 D-Glucose in the extracellular space. Beta glucosidase  cellobiose (EC 3.2.1.21, 3.2.1.74), encoded by WP_090776454.1.
- H2O + Alpha Methyl D glucoside → D-Glucose + Methanol in the extracellular space. Beta glucosidase  methyl alpha D glucoside (EC 3.2.1.21), encoded by WP_090776454.1.
- H2O + Beta Methylglucoside → D-Glucose + Methanol in the extracellular space. Beta glucosidase (EC 3.2.1.21), encoded by WP_090776454.1.
- H2O + Formamide → Formate + Ammonium in the cytosol. FORAMD (EC 3.5.1.49), no gene assigned.
- ATP + 2-Inosose → ADP + Dihydroxyacetone phosphate + 2 H+ + Malonate semialdehyde in the cytosol. Inositol catabolic reactions  lumped, no gene assigned.
- 2-Methylcitrate ⇌ Methylisocitrate in the cytosol. Methyl cis aconitase, encoded by WP_090776147.1.
- FADH2 [cytosol] + 2 H+ [extracellular space] + Menaquinone 7 [cytosol] → FAD [cytosol] + 2 H+ [cytosol] + Menaquinol 7 [cytosol]. Succinate dehydrogenase, encoded by WP_090775782.1 and WP_090775783.1 and WP_090775784.1.

Genes: WP_090775119.1, WP_090775123.1, WP_090776454.1, WP_090776147.1, WP_090775782.1, WP_090775783.1, WP_090775784.1